1,4-dihydroxy-2-naphthoate biosynthesis in Mycolicibacterium hassiacum DSM 44199

Class: Quinol/quinone metabolism. Proteins placed by automatic annotation (unreviewed entries).

Sub-pathway: 1,4-dihydroxy-2-naphthoate from chorismate
Step 2 of 7: 2-succinyl-5-enolpyruvyl-6-hydroxy-3-cyclohexene-1-carboxylic-acid synthase (EC 2.2.1.9). Genes: menD (C731_0804, K5BGX2)
  isochorismate + 2-oxoglutarate + H(+) = 5-enolpyruvoyl-6-hydroxy-2-succinyl-cyclohex-3-ene-1-carboxylate + CO2 [RHEA:25593]
Step 4 of 7: o-succinylbenzoate synthase (EC 4.2.1.113). Genes: menC (C731_0800, K5B9B7)
  (1R,6R)-6-hydroxy-2-succinyl-cyclohexa-2,4-diene-1-carboxylate = 2-succinylbenzoate + H2O [RHEA:10196]
Step 6 of 7: 1,4-dihydroxy-2-naphthoyl-CoA synthase (EC 4.1.3.36). Genes: menB (C731_4714, K5B743), menB (C731_0886, K5B9B2), menB (C731_0168, K5BI65)
  2-succinylbenzoyl-CoA + H(+) = 1,4-dihydroxy-2-naphthoyl-CoA + H2O [RHEA:26562]
